CDP-diacylglycerol biosynthesis in Fructilactobacillus sanfranciscensis TMW 1.1304

Class: Phospholipid metabolism. Proteins placed by automatic annotation (unreviewed entries).

Sub-pathway: CDP-diacylglycerol from sn-glycerol 3-phosphate
Step 3 of 3: phosphatidate cytidylyltransferase (EC 2.7.7.41). Genes: cdsA (LSA_08260, G2KUC3)
  a 1,2-diacyl-sn-glycero-3-phosphate + CTP + H(+) = a CDP-1,2-diacyl-sn-glycerol + diphosphate [RHEA:16229]
